# Congenital Myasthenic Syndrome 25

Organism: Mus musculus
Source: Rat Genome Database disease ontology annotations
Evidence codes: ISO sequence orthology

Genes annotated directly (1):
- Vamp1 (vesicle-associated membrane protein 1): ISO from OMIM

Identifier: DOID:9004718
Synonyms: CMS25; presynaptic congenital myasthenic syndrome 25
Parent terms: is a congenital myasthenic syndrome
